One subsystem of AGORA2 Alloiococcus otitis ATCC 51267, a genome-scale metabolic model of Alloiococcus otitis ATCC 51267, version 2.01: 3 reactions and 5 genes.

1. beta-fructofuranosidase, EC 3.2.1.26
   H2O + Sucrose 6-phosphate -> D-Fructose + D-Glucose 6-phosphate  (cytosol)
   Genes: HMPREF9698_RS02355

2. Alpha-Glucosidase, EC 3.2.1.20
   H2O + Maltose -> 2 D-glucose  (cytosol)
   Genes: (HMPREF9698_RS04615 or HMPREF9698_RS03055) or HMPREF9698_RS01485

3. trehalose-6-phosphate hydrolase, EC 3.2.1.93
   H2O + alpha,alpha-Trehalose 6-phosphate -> D-Glucose 6-phosphate + D-glucose  (cytosol)
   Genes: HMPREF9698_RS03605

Subsystem: Starch and sucrose metabolism